One subsystem of EMBL GEMs Mycobacterium parascrofulaceum ATCC BAA 614, a genome-scale metabolic model of Mycobacterium parascrofulaceum ATCC BAA 614: 4 reactions.
The model file names no subsystems; reactions are grouped by the subsystem or pathway that their identifiers have in BiGG, VMH, KEGG or MetaCyc, so a group may be only a fragment of its pathway.

- 4-Hydroxyphenylacetate [extracellular space] <=> 4-Hydroxyphenylacetate [periplasm]. 4-hydroxyphenylacetate transport via diffusion (extracellular to periplasm), no gene assigned.
- Protoheme [periplasm] => Protoheme [extracellular space]. Protoheme transport irreversible out via diffusion (periplasm to extracellular), no gene assigned.
- Tetradecenoate (n-C14:1) [extracellular space] => Tetradecenoate (n-C14:1) [periplasm]. Tetradecenoate transport via facilitated irreversible diffusion (extracellular to periplasm), no gene assigned.
- Vanillate [extracellular space] <=> Vanillate [periplasm]. Vanillate transport via diffusion  extracellular to periplasm, no gene assigned.

Subsystem: Transport, Outer Membrane